Chromatin organisation > post-translational histone modification > histone methylation > lysine methylation > histone H3K36 methylation > histone H3K36 methyltransferase (SDG8)
Chenopodium quinoa, MapMan bin assignment (MapMan store resource 546)

Identifier: 12.3.1.1.9.1
Parent bin: Chromatin organisation > post-translational histone modification > histone methylation > lysine methylation > histone H3K36 methylation

Genes assigned to this bin (2):
- aur62013429-ra
- aur62007714-ra
